L-valine degradation in Thraustotheca clavata

Class: Amino-acid degradation. Proteins placed by automatic annotation (unreviewed entries).

Member: 3-hydroxyisobutyrate dehydrogenase (EC 1.1.1.31). Genes: THRCLA_03715 (A0A1W0A134)
  3-hydroxy-2-methylpropanoate + NAD(+) = 2-methyl-3-oxopropanoate + NADH + H(+) [RHEA:17681]
